Organism: Olea europaea var. sylvestris
Source: Oeuropaea_sylvestrisCyc enzyme list, placed on PMN pathways by enzyme name (computationally predicted pathway/genome database)

Reactions in order:
1. 3-methyl-2-oxobutanoate + a [BCAA dehydrogenase E2 protein] N6-lipoyl-L-lysine + H+ => an [apo BCAA dehydrogenase E2 protein] N6-S-[2-methylpropanoyl]dihydrolipoyl-L-lysine + CO2 (EC 1.2.4.4)
   enzyme: 3-methyl-2-oxobutanoate dehydrogenase, encoded by Oeu052153.1, Oeu014218.2, Oeu015105.2, Oeu001405.1, Oeu035872.2, Oeu001847.2, Oeu004237.1
   follows step 3
2. an [apo BCAA dehydrogenase E2 protein] N6-S-[2-methylpropanoyl]dihydrolipoyl-L-lysine + coenzyme A => isobutanoyl-CoA + an [apo BCAA dehydrogenase E2 protein] N6-dihydrolipoyl-L-lysine (EC 2.3.1.168)
   no enzyme is linked to this step in the database
3. an [apo BCAA dehydrogenase E2 protein] N6-dihydrolipoyl-L-lysine + NAD+ <=> a [BCAA dehydrogenase E2 protein] N6-lipoyl-L-lysine + NADH + H+ (EC 1.8.1.4)
   enzyme: dihydrolipoamide dehydrogenase, encoded by Oeu052153.1, Oeu014218.2, Oeu004763.1, Oeu019957.1, Oeu053703.2, Oeu064814.2, Oeu064815.1, Oeu033618.1

Genes (13): Oeu052153.1, Oeu014218.2, Oeu015105.2, Oeu001405.1, Oeu035872.2, Oeu001847.2, Oeu004237.1, Oeu004763.1, Oeu019957.1, Oeu053703.2, Oeu064814.2, Oeu064815.1, Oeu033618.1

Pathway name: 2-oxoisovalerate decarboxylation to isobutanoyl-CoA

Identifier: PWY-5046
Synonyms: branched-chain α-keto acid dehydrogenase system; branched-chain α-keto acid dehydrogenase complex; branched-chain 2-oxo acid dehydrogenase complex; branched-chain 2-oxo acid dehydrogenase system
Pathway class: Respiration
Evidence in the reference record: computational

Summary (from the reference record of this pathway):
General information: Branched-chain α-keto acid dehydrogenase, also known as BCKDH, is a mitochondrial multienzyme complex that catalyzes the oxidative decarboxylation of branched-chain α-keto acids, which are the result of the deamination of branched-chain amino acids, such as L-leucine, L-isoleucine and L-valine (see superpathway of leucine, valine, and isoleucine biosynthesis). BCKDH is composed of three catalytic units: (i) a branched-chain α-keto acid decarboxylase, also refered to as E1 subunit (EC 1.2.4.4). This subunit is itself composed of two types of subunits: E1α and E1β; (ii) a dihydrolipoyl transacylase, E2 (EC 2.3.1.168), which was shown to form a 24-mer core with octagonal symmetry [PMID 10933498]; and (iii) a dihydrolipoyl dehydrogenase E3 (EC 1.8.1.4).
